A KEGG organism pathway
Organism: Emergencia timonensis (Prokaryotes > Bacteria > Clostridia > Emergencia)
Genes are placed on KEGG's reference pathway by orthology. The organism may not use every step.

Reactions:
* 2-Oxo-3-hydroxy-4-phosphobutanoate <=> O-Phospho-4-hydroxy-L-threonine. O-Phospho-4-hydroxy-L-threonine + 2-Oxoglutarate <=> 2-Oxo-3-hydroxy-4-phosphobutanoate + L-Glutamate (R05085, EC 2.6.1.52). Catalysed by phosphoserine aminotransferase: CE91St48_25160.
* O-Phospho-4-hydroxy-L-threonine => 4-Hydroxy-L-threonine. O-Phospho-4-hydroxy-L-threonine + H2O <=> 4-Hydroxy-L-threonine + Orthophosphate (R05086, EC 4.2.3.1). Catalysed by threonine synthase: thrC (CE91St48_28360).

The pathway described above: Vitamin B6 metabolism - Emergencia timonensis
KEGG pathway etm00750
Class: Metabolism > Metabolism of cofactors and vitamins
